AGORA2 Selenomonas noxia F0398: Exchange/demand reaction
Organism: Selenomonas noxia F0398
110 reactions and 104 genes.

reaction | equation | compartment | EC | gene rule | PMID
DM_atp_c_: Demand for ATP, Cytosolic | ATP + Water => ADP + proton + hydrogenphosphate | cytosol | - | - | -
dreplication: DNA replication | => DNA replication | cytosol | - | HMPREF9432_RS03705 and HMPREF9432_RS06265 and HMPREF9432_RS09190 and HMPREF9432_RS02300 and unknown gene and HMPREF9432_RS03980 and unknown gene and HMPREF9432_RS01985 and unknown gene and HMPREF9432_RS06235 and HMPREF9432_RS04250 and HMPREF9432_RS06295 and HMPREF9432_RS03725 and HMPREF9432_RS03730 and HMPREF9432_RS05715 and unknown gene and HMPREF9432_RS02895 and (HMPREF9432_RS01775 or HMPREF9432_RS04415) and HMPREF9432_RS06300 and unknown gene and HMPREF9432_RS03975 and HMPREF9432_RS07410 and HMPREF9432_RS09855 | -
pbiosynthesis: Protein biosynthesis | => Protein biosynthesis | cytosol | - | HMPREF9432_RS01565 and HMPREF9432_RS01670 and HMPREF9432_RS00260 and HMPREF9432_RS05310 and HMPREF9432_RS06085 and HMPREF9432_RS08415 and HMPREF9432_RS05890 and HMPREF9432_RS01585 and HMPREF9432_RS01580 and HMPREF9432_RS01440 and HMPREF9432_RS01640 and HMPREF9432_RS01575 and HMPREF9432_RS09850 and HMPREF9432_RS01655 and HMPREF9432_RS09215 and HMPREF9432_RS01620 and HMPREF9432_RS01660 and HMPREF9432_RS07595 and HMPREF9432_RS01725 and HMPREF9432_RS10340 and HMPREF9432_RS05655 and HMPREF9432_RS01695 and HMPREF9432_RS07615 and HMPREF9432_RS01605 and HMPREF9432_RS04025 and HMPREF9432_RS03685 and HMPREF9432_RS03750 and HMPREF9432_RS01645 and HMPREF9432_RS01635 and unknown gene and HMPREF9432_RS01610 and HMPREF9432_RS06305 and HMPREF9432_RS01700 and HMPREF9432_RS10130 and HMPREF9432_RS09860 and HMPREF9432_RS01630 and HMPREF9432_RS04155 and HMPREF9432_RS05355 and HMPREF9432_RS05570 and HMPREF9432_RS01650 and HMPREF9432_RS04030 and HMPREF9432_RS05350 and HMPREF9432_RS01685 and HMPREF9432_RS01625 and HMPREF9432_RS03515 and HMPREF9432_RS04035 and HMPREF9432_RS05830 and HMPREF9432_RS09935 and HMPREF9432_RS01680 and HMPREF9432_RS02135 and HMPREF9432_RS02645 and HMPREF9432_RS00475 and HMPREF9432_RS09165 and unknown gene and HMPREF9432_RS08520 and HMPREF9432_RS01615 and HMPREF9432_RS01665 and HMPREF9432_RS05365 and HMPREF9432_RS01720 and HMPREF9432_RS01705 and HMPREF9432_RS09930 and HMPREF9432_RS01690 and HMPREF9432_RS08990 and HMPREF9432_RS03850 and HMPREF9432_RS08995 and HMPREF9432_RS08675 and HMPREF9432_RS07890 and HMPREF9432_RS07590 and HMPREF9432_RS10235 and HMPREF9432_RS05315 and HMPREF9432_RS07585 and HMPREF9432_RS03680 and HMPREF9432_RS01015 and HMPREF9432_RS03385 and HMPREF9432_RS01675 and HMPREF9432_RS03820 and HMPREF9432_RS03375 | -
rtranscription: RNA transcription | => RNA transcription | cytosol | - | HMPREF9432_RS02700 and HMPREF9432_RS06310 and unknown gene and HMPREF9432_RS01570 and HMPREF9432_RS01810 and (HMPREF9432_RS02890 or HMPREF9432_RS02885) and HMPREF9432_RS02705 and unknown gene and HMPREF9432_RS09550 and HMPREF9432_RS05180 and HMPREF9432_RS09695 and unknown genes | -
Boundary reactions, cytosol, leaves the system: 4-Hydroxy-benzyl alcohol; 5-deoxyribose; Biotin.
Boundary reactions, extracellular space, both ways: meso-2,6-Diaminoheptanedioate; Acetate; N-acetyl-D-glucosamine; Adenosylcobalamin; L-alanine; L-alanyl-L-aspartate; L-alanyl-L-glutamine; L-alanyl-L-glutamate; L-alanylglycine; L-alanyl-L-histidine; L-alanyl-L-leucine; L-alanyl-L-threonine; Allantoin; Arbutin; L-asparagine; Biotin; calcium(2+); Cob(I)alamin; Cob(II)alamin; Cadmium; L-cysteinylglycine; Chloride; Carbon dioxide; Co2+; cytosine; Cu2+; Gemcitabine; 2,2-Difluorodeoxyuridine; Fe2+; Fe3+; Folate; Formate; D-Fructose; galactitol; D-Glucosamine; D-glucose; L-glutamine; Glycine; Glycyl-L-asparagine; Glycyl-L-aspartate; Gly-Cys; Glycyl-L-glutamine; Glycyl-L-glutamate; Glycylleucine; Glycyl-L-methionine; Glycylphenylalanine; Glycylproline; Glycyl-L-tyrosine; proton; Hydrogen; Water; Hg2+; Hypoxanthine; L-isoleucine; potassium; D-lactate; L-lactate; L-leucine; Maltose; D-Mannose; D-Methionine; L-methionine; L-methionyl-L-alanine; L-methionine-R-sulfoxide; L-Methionine Sulfoxide; magnesium; Mn2+; D-Mannitol; Menaquinone 7; Sodium; Nicotinate; Ammonium; Nitrite; Nitrate; O2; octadecanoate (n-C18:0); Lead; L-phenylalanine; Protoheme; hydrogenphosphate; (R)-Pantothenate; Propionate; Diphosphate; L-proline; Putrescine; Salicin; D-glucitol; L-serine; Siroheme; sulfate; Spermidine; Succinate; Sucrose; Thiamin; Thymidine; Trehalose; L-tryptophan; tetradecanoate (n-C14:0); L-tyrosine; uracil; L-valine; Zinc.
Boundary reactions, cytosol, both ways: Produced biomass.

Genes: HMPREF9432_RS03705, HMPREF9432_RS06265, HMPREF9432_RS09190, HMPREF9432_RS02300, HMPREF9432_RS03980, HMPREF9432_RS01985, HMPREF9432_RS06235, HMPREF9432_RS04250, HMPREF9432_RS06295, HMPREF9432_RS03725, HMPREF9432_RS03730, HMPREF9432_RS05715, HMPREF9432_RS02895, HMPREF9432_RS01775, HMPREF9432_RS04415, HMPREF9432_RS06300, HMPREF9432_RS03975, HMPREF9432_RS07410, HMPREF9432_RS09855, HMPREF9432_RS01565, HMPREF9432_RS01670, HMPREF9432_RS00260, HMPREF9432_RS05310, HMPREF9432_RS06085, HMPREF9432_RS08415, HMPREF9432_RS05890, HMPREF9432_RS01585, HMPREF9432_RS01580, HMPREF9432_RS01440, HMPREF9432_RS01640, HMPREF9432_RS01575, HMPREF9432_RS09850, HMPREF9432_RS01655, HMPREF9432_RS09215, HMPREF9432_RS01620, HMPREF9432_RS01660, HMPREF9432_RS07595, HMPREF9432_RS01725, HMPREF9432_RS10340, HMPREF9432_RS05655, HMPREF9432_RS01695, HMPREF9432_RS07615, HMPREF9432_RS01605, HMPREF9432_RS04025, HMPREF9432_RS03685, HMPREF9432_RS03750, HMPREF9432_RS01645, HMPREF9432_RS01635, HMPREF9432_RS01610, HMPREF9432_RS06305, HMPREF9432_RS01700, HMPREF9432_RS10130, HMPREF9432_RS09860, HMPREF9432_RS01630, HMPREF9432_RS04155, HMPREF9432_RS05355, HMPREF9432_RS05570, HMPREF9432_RS01650, HMPREF9432_RS04030, HMPREF9432_RS05350, HMPREF9432_RS01685, HMPREF9432_RS01625, HMPREF9432_RS03515, HMPREF9432_RS04035, HMPREF9432_RS05830, HMPREF9432_RS09935, HMPREF9432_RS01680, HMPREF9432_RS02135, HMPREF9432_RS02645, HMPREF9432_RS00475, HMPREF9432_RS09165, HMPREF9432_RS08520, HMPREF9432_RS01615, HMPREF9432_RS01665, HMPREF9432_RS05365, HMPREF9432_RS01720, HMPREF9432_RS01705, HMPREF9432_RS09930, HMPREF9432_RS01690, HMPREF9432_RS08990, HMPREF9432_RS03850, HMPREF9432_RS08995, HMPREF9432_RS08675, HMPREF9432_RS07890, HMPREF9432_RS07590, HMPREF9432_RS10235, HMPREF9432_RS05315, HMPREF9432_RS07585, HMPREF9432_RS03680, HMPREF9432_RS01015, HMPREF9432_RS03385, HMPREF9432_RS01675, HMPREF9432_RS03820, HMPREF9432_RS03375, HMPREF9432_RS02700, HMPREF9432_RS06310, HMPREF9432_RS01570, HMPREF9432_RS01810, HMPREF9432_RS02890, HMPREF9432_RS02885, HMPREF9432_RS02705, HMPREF9432_RS09550, HMPREF9432_RS05180, HMPREF9432_RS09695